EMBL GEMs Rhizobium etli CFN 42: Purine and Pyrimidine Biosynthesis
Organism: Rhizobium etli CFN 42
22 reactions and 24 genes.
The model file names no subsystems; reactions are grouped by the subsystem or pathway that their identifiers have in BiGG, VMH, KEGG or MetaCyc, so a group may be only a fragment of its pathway.

reaction | equation | compartment | EC | gene rule | PMID
ADSS: Adenylosuccinate synthase | L-Aspartate + GTP + IMP → N6-(1,2-Dicarboxyethyl)-AMP + GDP + 2 H+ + Phosphate | cytosol | 6.3.4.4 | WP_011426576.1 | -
ADSL1r: Adenylsuccinate lyase | N6-(1,2-Dicarboxyethyl)-AMP ⇌ AMP + Fumarate | cytosol | 4.3.2.2 | WP_011425533.1 | -
ADSL2r: Adenylosuccinate lyase | (S)-2-[5-Amino-1-(5-phospho-D-ribosyl)imidazole-4-carboxamido]succinate ⇌ 5-Amino-1-(5-Phospho-D-ribosyl)imidazole-4-carboxamide + Fumarate | cytosol | 4.3.2.2 | WP_011425533.1 | -
AICART: Phosphoribosylaminoimidazolecarboxamide formyltransferase | 10-Formyltetrahydrofolate + 5-Amino-1-(5-Phospho-D-ribosyl)imidazole-4-carboxamide ⇌ 5-Formamido-1-(5-phospho-D-ribosyl)imidazole-4-carboxamide + 5,6,7,8-Tetrahydrofolate | cytosol | 2.1.2.3 | WP_011427288.1 | -
IMPC: IMP cyclohydrolase | H2O + IMP ⇌ 5-Formamido-1-(5-phospho-D-ribosyl)imidazole-4-carboxamide | cytosol | 3.5.4.10 | WP_011427288.1 | -
GARFT: Phosphoribosylglycinamide formyltransferase | 10-Formyltetrahydrofolate + N1-(5-Phospho-D-ribosyl)glycinamide ⇌ N2-Formyl-N1-(5-phospho-D-ribosyl)glycinamide + H+ + 5,6,7,8-Tetrahydrofolate | cytosol | 2.1.2.2 | WP_011424820.1 | -
PRFGS: Phosphoribosylformylglycinamidine synthase | ATP + N2-Formyl-N1-(5-phospho-D-ribosyl)glycinamide + L-Glutamine + H2O → ADP + 2-(Formamido)-N1-(5-phospho-D-ribosyl)acetamidine + L-Glutamate + H+ + Phosphate | cytosol | 6.3.5.3 | WP_011425546.1 or WP_011426934.1 | -
PRAIS: Phosphoribosylaminoimidazole synthase | ATP + 2-(Formamido)-N1-(5-phospho-D-ribosyl)acetamidine → ADP + 5-amino-1-(5-phospho-D-ribosyl)imidazole + 2 H+ + Phosphate | cytosol | 6.3.3.1 | WP_011424821.1 | -
ASPCT: Aspartate carbamoyltransferase | L-Aspartate + Carbamoyl phosphate → N-Carbamoyl-L-aspartate + H+ + Phosphate | cytosol | 2.1.3.2 | WP_011424957.1 | -
DHORTS: Dihydroorotase | (S)-Dihydroorotate + H2O ⇌ N-Carbamoyl-L-aspartate + H+ | cytosol | 3.5.2.3 | WP_011423847.1 or WP_011424956.1 or WP_011428149.1 | -
CTPS2: CTP synthase (glutamine) | ATP + L-Glutamine + H2O + UTP → ADP + CTP + L-Glutamate + 2 H+ + Phosphate | cytosol | 6.3.4.2 | WP_011425446.1 | -
DHORD2: Dihydoorotic acid dehydrogenase (quinone8) | (S)-Dihydroorotate + Ubiquinone-8 → Orotate + Ubiquinol-8 | cytosol | - | WP_011423911.1 | -
ORPT: Orotate phosphoribosyltransferase | Orotidine 5'-phosphate + Diphosphate ⇌ Orotate + 5-Phospho-alpha-D-ribose 1-diphosphate | cytosol | 2.4.2.10 | WP_011423852.1 | -
GLUPRT: Glutamine phosphoribosyldiphosphate amidotransferase | L-Glutamine + H2O + 5-Phospho-alpha-D-ribose 1-diphosphate → L-Glutamate + Diphosphate + 5-Phospho-beta-D-ribosylamine | cytosol | 2.4.2.14 | WP_011424763.1 | -
PRAGSr: Phosphoribosylglycinamide synthase | ATP + Glycine + 5-Phospho-beta-D-ribosylamine ⇌ ADP + N1-(5-Phospho-D-ribosyl)glycinamide + H+ + Phosphate | cytosol | 6.3.4.13 | WP_011424234.1 or WP_011424821.1 | -
DHORD5: Dihydroorotic acid (menaquinone-8) | (S)-Dihydroorotate + Menaquinone 8 → Menaquinol 8 + Orotate | cytosol | - | WP_011423911.1 | -
DHORDi: Dihydoorotic acid dehydrogenase  irreversible | (S)-Dihydroorotate + O2 → Hydrogen peroxide + Orotate | cytosol | 1.3.99.11 | WP_011423911.1 | -
IMPD: IMP dehydrogenase | H2O + IMP + NAD+ → H+ + NADH + Xanthosine 5'-phosphate | cytosol | 1.1.1.205 | WP_011424144.1 or WP_011427734.1 | -
GMPS: GMP synthase | ATP + Ammonium + Xanthosine 5'-phosphate → AMP + GMP + 2 H+ + Diphosphate | cytosol | 6.3.5.2 | WP_011423630.1 or WP_011423681.1 or WP_041678776.1 | -
GMPS2: GMP synthase | ATP + L-Glutamine + H2O + Xanthosine 5'-phosphate → AMP + L-Glutamate + GMP + 2 H+ + Diphosphate | cytosol | 6.3.5.2 | WP_011423630.1 or WP_011423681.1 or WP_041678776.1 | -
OMPDC: Orotidine-5'-phosphate decarboxylase | H+ + Orotidine 5'-phosphate → CO2 + UMP | cytosol | 4.1.1.23 | WP_011423698.1 | -
PRASCSi: Phosphoribosylaminoimidazolesuccinocarboxamide synthase | 5-amino-1-(5-phospho-D-ribosyl)imidazole-4-carboxylate + L-Aspartate + ATP → (S)-2-[5-Amino-1-(5-phospho-D-ribosyl)imidazole-4-carboxamido]succinate + ADP + H+ + Phosphate | cytosol | 6.3.2.6 | WP_011425538.1 or WP_011426635.1 | -

Genes: WP_011425533.1, WP_011426576.1, WP_011427288.1, WP_011424957.1, WP_011425446.1, WP_011423911.1, WP_011423847.1, WP_011424956.1, WP_011428149.1, WP_011424820.1, WP_011424763.1, WP_011423630.1, WP_011423681.1, WP_041678776.1, WP_011424144.1, WP_011427734.1, WP_011423698.1, WP_011423852.1, WP_011424234.1, WP_011424821.1, WP_011425538.1, WP_011426635.1, WP_011425546.1, WP_011426934.1